# Coenzyme metabolism > tetrapyrrol biosynthesis > uroporphyrinogen III formation > porphobilinogen synthase

Organism: Helianthus annuus
Source: MapMan bin assignment (PLAZA 5.0)

Genes assigned to this bin (1):
- HanXRQChr17g0559761

Identifier: 7.12.2.1
Parent bin: Coenzyme metabolism > tetrapyrrol biosynthesis > uroporphyrinogen III formation
